A KEGG organism pathway
Organism: Colias croceus (clouded yellow) (Eukaryotes > Animals > Insects > Lepidoptera)
The steps and any description are KEGG's general ones. This genome's genes are matched to them by orthology.

[Reaction sequence 1]
(1) Pyruvate + Thiamin diphosphate => 2-(alpha-Hydroxyethyl)thiamine diphosphate. Pyruvate + Thiamin diphosphate <=> 2-(alpha-Hydroxyethyl)thiamine diphosphate + CO2 (R00014, EC 1.2.4.1). Catalysed by pyruvate dehydrogenase E1 component subunit alpha: L(b002) (123701287); pyruvate dehydrogenase E1 component subunit beta: Pdhb (123695023).
(2) 2-(alpha-Hydroxyethyl)thiamine diphosphate + Enzyme N6-(lipoyl)lysine <=> [Dihydrolipoyllysine-residue acetyltransferase] S-acetyldihydrolipoyllysine + Thiamin diphosphate (R03270, EC 1.2.4.1). Catalysed by pyruvate dehydrogenase E1 component subunit alpha: L(b002); pyruvate dehydrogenase E1 component subunit beta: Pdhb.
(3) [Dihydrolipoyllysine-residue acetyltransferase] S-acetyldihydrolipoyllysine => Acetyl-CoA + Enzyme N6-(dihydrolipoyl)lysine. Acetyl-CoA + Enzyme N6-(dihydrolipoyl)lysine <=> CoA + [Dihydrolipoyllysine-residue acetyltransferase] S-acetyldihydrolipoyllysine (R02569, EC 2.3.1.12). Catalysed by pyruvate dehydrogenase E2 component (dihydrolipoyllysine-residue acetyltransferase): muc (123697967).
  Alternative to steps 1-3: Pyruvate => Acetyl-CoA. Pyruvate + CoA + NAD+ <=> Acetyl-CoA + CO2 + NADH + H+ (R00209, EC 1.2.1.104). Catalysed by pyruvate dehydrogenase E1 component subunit alpha: L(b002); pyruvate dehydrogenase E1 component subunit beta: Pdhb; dihydrolipoyl dehydrogenase: DLDH (123692349); pyruvate dehydrogenase E2 component (dihydrolipoyllysine-residue acetyltransferase): muc.
(4) Enzyme N6-(dihydrolipoyl)lysine <=> Enzyme N6-(lipoyl)lysine. Enzyme N6-(dihydrolipoyl)lysine + NAD+ <=> Enzyme N6-(lipoyl)lysine + NADH + H+ (R07618, EC 1.8.1.4). Catalysed by dihydrolipoyl dehydrogenase: DLDH.

[Reaction sequence 2]
(1) Glycine + Lipoylprotein <=> [Protein]-S8-aminomethyldihydrolipoyllysine + CO2 (R03425, EC 1.4.4.2). Catalysed by glycine cleavage system P protein (glycine dehydrogenase): 123692428.
(2) [Protein]-S8-aminomethyldihydrolipoyllysine + Tetrahydrofolate <=> Dihydrolipoylprotein + 5,10-Methylenetetrahydrofolate + Ammonia (R04125, EC 2.1.2.10). Catalysed by glycine cleavage system T protein (aminomethyltransferase): 123700827.
(3) Dihydrolipoylprotein <=> Lipoylprotein. Dihydrolipoylprotein + NAD+ <=> Lipoylprotein + NADH + H+ (R03815, EC 1.8.1.4). Catalysed by dihydrolipoyl dehydrogenase: DLDH.
(4) From the substrate of step 2: Glycine + Tetrahydrofolate => Ammonia + 5,10-Methylenetetrahydrofolate. Glycine + Tetrahydrofolate + NAD+ <=> 5,10-Methylenetetrahydrofolate + Ammonia + CO2 + NADH + H+ (R01221, EC 1.4.1.27). Catalysed by glycine cleavage system P protein (glycine dehydrogenase): 123692428; dihydrolipoyl dehydrogenase: DLDH; glycine cleavage system T protein (aminomethyltransferase): 123700827; glycine cleavage system H protein: 123694343, 123705388.

[Reaction sequence 3]
(1) Octanoyl-[acp] => [Glycine cleavage system H]-N6-octanoyl-L-lysine. Octanoyl-[acp] + Glycine cleavage system H <=> [Glycine cleavage system H]-N6-octanoyl-L-lysine + Acyl-carrier protein (R12428, EC 2.3.1.181). Catalysed by lipoyl(octanoyl) transferase 2: Lipt2 (123702364).
(2) [Glycine cleavage system H]-N6-octanoyl-L-lysine => Dihydrolipoylprotein. [Glycine cleavage system H]-N6-octanoyl-L-lysine + [Fe-S] cluster scaffold protein carrying a [4Fe-4S]2+ cluster + 2 S-Adenosyl-L-methionine + 2 Reduced [2Fe-2S] ferredoxin + 8 H+ <=> Dihydrolipoylprotein + [Fe-S] cluster scaffold protein + 2 Hydrogen sulfide + 4 Fe2+ + 2 L-Methionine + 2 5'-Deoxyadenosine + 2 Oxidized [2Fe-2S] ferredoxin (R12424, EC 2.8.1.8). Catalysed by lipoyl synthase: Las (123692124).
(3) Dihydrolipoylprotein => Enzyme N6-(dihydrolipoyl)lysine. Dihydrolipoylprotein + Lipoyl-carrier protein E2 <=> Glycine cleavage system H + Enzyme N6-(dihydrolipoyl)lysine (R12432, EC 2.3.1.204). Catalysed by lipoyltransferase 1: Lipt1 (123701389).

[Reaction sequence 4]
(1) Octanoyl-[acp] => [Lipoyl-carrier protein E2]-N6-octanoyl-L-lysine. Octanoyl-[acp] + Lipoyl-carrier protein E2 <=> [Lipoyl-carrier protein E2]-N6-octanoyl-L-lysine + Acyl-carrier protein (R12427, EC 2.3.1.181). Catalysed by lipoyltransferase 1: Lipt1.
(2) [Lipoyl-carrier protein E2]-N6-octanoyl-L-lysine => Enzyme N6-(dihydrolipoyl)lysine. [Lipoyl-carrier protein E2]-N6-octanoyl-L-lysine + [Fe-S] cluster scaffold protein carrying a [4Fe-4S]2+ cluster + 2 S-Adenosyl-L-methionine + 2 Reduced [2Fe-2S] ferredoxin + 8 H+ <=> Enzyme N6-(dihydrolipoyl)lysine + [Fe-S] cluster scaffold protein + 2 Hydrogen sulfide + 4 Fe2+ + 2 L-Methionine + 2 5'-Deoxyadenosine + 2 Oxidized [2Fe-2S] ferredoxin (R12423, EC 2.8.1.8). Catalysed by lipoyl synthase: Las.
(3) From the substrate of step 1: Octanoyl-[acp] => [Glycine cleavage system H]-N6-octanoyl-L-lysine. Reaction R12428 (Lipt2), as in step 1 of reaction sequence 3.
(4) [Glycine cleavage system H]-N6-octanoyl-L-lysine => Dihydrolipoylprotein. Reaction R12424 (Las), as in step 2 of reaction sequence 3.

[Further reactions]
  Links Enzyme N6-(dihydrolipoyl)lysine + 2-Methylpropanoyl-CoA and [Dihydrolipoyllysine-residue (2-methylpropanoyl)transferase] S-(2-methylpropanoyl)dihydrolipoyllysine. 2-Methylpropanoyl-CoA + Enzyme N6-(dihydrolipoyl)lysine <=> CoA + [Dihydrolipoyllysine-residue (2-methylpropanoyl)transferase] S-(2-methylpropanoyl)dihydrolipoyllysine (R02662, EC 2.3.1.168). Catalysed by 2-oxoisovalerate dehydrogenase E2 component (dihydrolipoyl transacylase): Dbct (123692859).
  Links Enzyme N6-(dihydrolipoyl)lysine + (S)-2-Methylbutanoyl-CoA and [Dihydrolipoyllysine-residue (2-methylpropanoyl)transferase] S-(2-methylbutanoyl)dihydrolipoyllysine. (S)-2-Methylbutanoyl-CoA + Enzyme N6-(dihydrolipoyl)lysine <=> CoA + [Dihydrolipoyllysine-residue (2-methylpropanoyl)transferase] S-(2-methylbutanoyl)dihydrolipoyllysine (R03174, EC 2.3.1.168). Catalysed by 2-oxoisovalerate dehydrogenase E2 component (dihydrolipoyl transacylase): Dbct.
  Links Enzyme N6-(dihydrolipoyl)lysine + 3-Methylbutanoyl-CoA and [Dihydrolipoyllysine-residue (2-methylpropanoyl)transferase] S-(3-methylbutanoyl)dihydrolipoyllysine. 3-Methylbutanoyl-CoA + Enzyme N6-(dihydrolipoyl)lysine <=> CoA + [Dihydrolipoyllysine-residue (2-methylpropanoyl)transferase] S-(3-methylbutanoyl)dihydrolipoyllysine (R04097, EC 2.3.1.168). Catalysed by 2-oxoisovalerate dehydrogenase E2 component (dihydrolipoyl transacylase): Dbct.
  2-Oxoglutarate + Thiamin diphosphate => 3-Carboxy-1-hydroxypropyl-ThPP. 2-Oxoglutarate + Thiamin diphosphate <=> 3-Carboxy-1-hydroxypropyl-ThPP + CO2 (R00621, EC 1.2.4.2). Catalysed by 2-oxoglutarate dehydrogenase E1 component: 123691157, Nc73EF (123692888).
  3-Carboxy-1-hydroxypropyl-ThPP + Enzyme N6-(lipoyl)lysine <=> [Dihydrolipoyllysine-residue succinyltransferase] S-succinyldihydrolipoyllysine + Thiamin diphosphate (R03316, EC 1.2.4.2). Catalysed by 2-oxoglutarate dehydrogenase E1 component: 123691157, Nc73EF.
  Links Thiamin diphosphate + 3-Methyl-2-oxobutanoic acid and 2-Methyl-1-hydroxypropyl-ThPP. 3-Methyl-2-oxobutanoic acid + Thiamin diphosphate <=> 2-Methyl-1-hydroxypropyl-ThPP + CO2 (R07599, EC 1.2.4.4). Catalysed by 2-oxoisovalerate dehydrogenase E1 component subunit alpha: BckdhA (123696670); 2-oxoisovalerate dehydrogenase E1 component subunit beta: BckdhB (123693359).
  Links 2-Methyl-1-hydroxypropyl-ThPP + Enzyme N6-(lipoyl)lysine and Thiamin diphosphate + [Dihydrolipoyllysine-residue (2-methylpropanoyl)transferase] S-(2-methylpropanoyl)dihydrolipoyllysine. 2-Methyl-1-hydroxypropyl-ThPP + Enzyme N6-(lipoyl)lysine <=> [Dihydrolipoyllysine-residue (2-methylpropanoyl)transferase] S-(2-methylpropanoyl)dihydrolipoyllysine + Thiamin diphosphate (R07600, EC 1.2.4.4). Catalysed by 2-oxoisovalerate dehydrogenase E1 component subunit alpha: BckdhA; 2-oxoisovalerate dehydrogenase E1 component subunit beta: BckdhB.
  Links Thiamin diphosphate + 4-Methyl-2-oxopentanoate and 3-Methyl-1-hydroxybutyl-ThPP. 4-Methyl-2-oxopentanoate + Thiamin diphosphate <=> 3-Methyl-1-hydroxybutyl-ThPP + CO2 (R07601, EC 1.2.4.4). Catalysed by 2-oxoisovalerate dehydrogenase E1 component subunit alpha: BckdhA; 2-oxoisovalerate dehydrogenase E1 component subunit beta: BckdhB.
  Links 3-Methyl-1-hydroxybutyl-ThPP + Enzyme N6-(lipoyl)lysine and Thiamin diphosphate + [Dihydrolipoyllysine-residue (2-methylpropanoyl)transferase] S-(3-methylbutanoyl)dihydrolipoyllysine. 3-Methyl-1-hydroxybutyl-ThPP + Enzyme N6-(lipoyl)lysine <=> [Dihydrolipoyllysine-residue (2-methylpropanoyl)transferase] S-(3-methylbutanoyl)dihydrolipoyllysine + Thiamin diphosphate (R07602, EC 1.2.4.4). Catalysed by 2-oxoisovalerate dehydrogenase E1 component subunit alpha: BckdhA; 2-oxoisovalerate dehydrogenase E1 component subunit beta: BckdhB.
  Links Thiamin diphosphate + (S)-3-Methyl-2-oxopentanoic acid and 2-Methyl-1-hydroxybutyl-ThPP. (S)-3-Methyl-2-oxopentanoic acid + Thiamin diphosphate <=> 2-Methyl-1-hydroxybutyl-ThPP + CO2 (R07603, EC 1.2.4.4). Catalysed by 2-oxoisovalerate dehydrogenase E1 component subunit alpha: BckdhA; 2-oxoisovalerate dehydrogenase E1 component subunit beta: BckdhB.
  Links 2-Methyl-1-hydroxybutyl-ThPP + Enzyme N6-(lipoyl)lysine and Thiamin diphosphate + [Dihydrolipoyllysine-residue (2-methylpropanoyl)transferase] S-(2-methylbutanoyl)dihydrolipoyllysine. 2-Methyl-1-hydroxybutyl-ThPP + Enzyme N6-(lipoyl)lysine <=> [Dihydrolipoyllysine-residue (2-methylpropanoyl)transferase] S-(2-methylbutanoyl)dihydrolipoyllysine + Thiamin diphosphate (R07604, EC 1.2.4.4). Catalysed by 2-oxoisovalerate dehydrogenase E1 component subunit alpha: BckdhA; 2-oxoisovalerate dehydrogenase E1 component subunit beta: BckdhB.
  Thiamin diphosphate + 2-Oxoadipate => 4-Carboxy-1-hydroxybutyryl-ThPP. 2-Oxoadipate + Thiamin diphosphate <=> 4-Carboxy-1-hydroxybutyryl-ThPP + CO2 (R13166, EC 1.2.4.-). Catalysed by 2-oxoadipate dehydrogenase E1 component: 123694974.
  4-Carboxy-1-hydroxybutyryl-ThPP + Enzyme N6-(lipoyl)lysine <=> [Dihydrolipoyllysine-residue succinyltransferase] S-glutaryldihydrolipoyllysine + Thiamin diphosphate (R13167, EC 1.2.4.-). Catalysed by 2-oxoadipate dehydrogenase E1 component: 123694974.
  [Dihydrolipoyllysine-residue succinyltransferase] S-glutaryldihydrolipoyllysine => Enzyme N6-(dihydrolipoyl)lysine + Glutaryl-CoA. Glutaryl-CoA + Enzyme N6-(dihydrolipoyl)lysine <=> CoA + [Dihydrolipoyllysine-residue succinyltransferase] S-glutaryldihydrolipoyllysine (R02571, EC 2.3.1.61). Catalysed by 2-oxoglutarate dehydrogenase E2 component (dihydrolipoamide succinyltransferase): 123699743, 123702326.
  [Dihydrolipoyllysine-residue succinyltransferase] S-succinyldihydrolipoyllysine => Succinyl-CoA + Enzyme N6-(dihydrolipoyl)lysine. Succinyl-CoA + Enzyme N6-(dihydrolipoyl)lysine <=> CoA + [Dihydrolipoyllysine-residue succinyltransferase] S-succinyldihydrolipoyllysine (R02570, EC 2.3.1.61). Catalysed by 2-oxoglutarate dehydrogenase E2 component (dihydrolipoamide succinyltransferase): 123699743, 123702326.
  Lipoyl-AMP => Enzyme N6-(lipoyl)lysine. Lipoyl-AMP + Lipoyl-carrier protein E2 <=> Enzyme N6-(lipoyl)lysine + AMP (R12450). Catalysed by lipoyltransferase 1: Lipt1.

This pathway is Lipoic acid metabolism - Colias croceus (clouded yellow).
KEGG pathway ccrc00785
Class: Metabolism > Metabolism of cofactors and vitamins

[Modules complete in this genome]
  Glycine cleavage system (M00621)
  Pyruvate oxidation, pyruvate => acetyl-CoA (M00307)
  Lipoic acid biosynthesis, eukaryotes, octanoyl-ACP => dihydrolipoyl-H (M00882)
  Lipoic acid biosynthesis, animals and bacteria, octanoyl-ACP => dihydrolipoyl-H => dihydrolipoyl-E2 (M00883)
